GMP biosynthesis in Paenalkalicoccus suaedae

Class: Purine metabolism. Proteins placed by automatic annotation (unreviewed entries).

Sub-pathway: GMP from XMP (L-Gln route)
Step 1 of 1: GMP synthase (glutamine-hydrolyzing) (EC 6.3.5.2). Genes: guaA (FLK61_26985, A0A859FCA8)
  XMP + L-glutamine + ATP + H2O = GMP + L-glutamate + AMP + diphosphate + 2 H(+) [RHEA:11680]
